# Nicotinate and nicotinamide metabolism - Corynebacterium imitans
KEGG pathway cii00760
Organism: Corynebacterium imitans (Prokaryotes > Bacteria > Actinomycetota > Corynebacterium)
Genes are placed on KEGG's reference pathway by orthology. The organism may not use every step.
Only part of this genome's gene assignments is listed here.
Class: Metabolism > Metabolism of cofactors and vitamins

[NAD biosynthesis, aspartate => quinolinate => NAD (module M00115, partly present)]
(1) L-Aspartate => Iminoaspartate. Reaction R00481 or R07410 or R07407.
(2) Iminoaspartate => Quinolinate. Quinolinate + 2 H2O + Orthophosphate <=> Iminoaspartate + Glycerone phosphate (R04292, EC 2.5.1.72). Catalysed by quinolinate synthase: CIMIT_00270.
(3) Quinolinate => Nicotinate D-ribonucleotide. Nicotinate D-ribonucleotide + Diphosphate + CO2 <=> Quinolinate + 5-Phospho-alpha-D-ribose 1-diphosphate (R03348, EC 2.4.2.19). Catalysed by nicotinate-nucleotide pyrophosphorylase (carboxylating): CIMIT_00275.
(4) Nicotinate D-ribonucleotide <=> Deamino-NAD+. ATP + Nicotinate D-ribonucleotide <=> Diphosphate + Deamino-NAD+ (R03005, EC 2.7.7.18). Catalysed by nicotinate-nucleotide adenylyltransferase: CIMIT_09230.
(5) Deamino-NAD+ => NAD+. ATP + Deamino-NAD+ + Ammonia <=> AMP + Diphosphate + NAD+ (R00189, EC 6.3.1.5). Catalysed by NAD+ synthase: CIMIT_09710.

[Further reactions]
Succinate semialdehyde => Succinate. Succinate semialdehyde + NAD+ + H2O <=> Succinate + NADH + H+ (R00713, EC 1.2.1.16). Catalysed by succinate-semialdehyde dehydrogenase / glutarate-semialdehyde dehydrogenase: CIMIT_03170, CIMIT_03850, gabD2 (CIMIT_07525), CIMIT_08630.
Succinate semialdehyde => Succinate. Succinate semialdehyde + NADP+ + H2O <=> Succinate + NADPH + H+ (R00714, EC 1.2.1.16, 1.2.1.79). Catalysed by succinate-semialdehyde dehydrogenase / glutarate-semialdehyde dehydrogenase: CIMIT_03170, CIMIT_03850, gabD2, CIMIT_08630.
Nicotinate D-ribonucleotide <=> Nicotinate. Nicotinate D-ribonucleotide + Diphosphate + ADP + Orthophosphate <=> Nicotinate + 5-Phospho-alpha-D-ribose 1-diphosphate + ATP + H2O + H+ (R01724, EC 6.3.4.21). Catalysed by nicotinate phosphoribosyltransferase: CIMIT_09635.
Nicotinate D-ribonucleotide => Nicotinate D-ribonucleoside. Nicotinate D-ribonucleotide + H2O <=> Nicotinate D-ribonucleoside + Orthophosphate (R03346, EC 3.1.3.5). Catalysed by 5'-nucleotidase: CIMIT_06960; 5'-nucleotidase: CIMIT_08625.
Deamino-NAD+ => Nicotinate D-ribonucleotide. Deamino-NAD+ + H2O <=> AMP + Nicotinate D-ribonucleotide (R03004, EC 3.6.1.22). Catalysed by NAD+ diphosphatase: CIMIT_02965.
Nicotinamide => Nicotinate. Nicotinamide + H2O <=> Nicotinate + Ammonia (R01268, EC 3.5.1.19). Catalysed by nicotinamidase/pyrazinamidase: CIMIT_09550.
NAD+ => Nicotinamide D-ribonucleotide. NAD+ + H2O <=> AMP + Nicotinamide D-ribonucleotide (R00103, EC 3.6.1.22). Catalysed by NAD+ diphosphatase: CIMIT_02965.
Nicotinamide D-ribonucleotide <=> NAD+. ATP + Nicotinamide D-ribonucleotide <=> Diphosphate + NAD+ (R00137, EC 2.7.7.18). Catalysed by nicotinate-nucleotide adenylyltransferase: CIMIT_09230.
NAD+ => NADP+. ATP + NAD+ <=> ADP + NADP+ (R00104, EC 2.7.1.23). Catalysed by NAD+ kinase: CIMIT_06030.
NAD+ => Nicotinamide. NAD+ + Histone N6-acetyl-L-lysine + H2O <=> Nicotinamide + Histone-L-lysine + O-Acetyl-ADP-ribose + H+ (R10633, EC 2.3.1.286). Catalysed by NAD-dependent protein deacetylase/lipoamidase: CIMIT_07630.
NAD+ => Nicotinamide. NAD+ + Protein N6-acetyl-L-lysine + H2O <=> Nicotinamide + Protein lysine + O-Acetyl-ADP-ribose + H+ (R10634, EC 2.3.1.286). Catalysed by NAD-dependent protein deacetylase/lipoamidase: CIMIT_07630.
Nicotinamide D-ribonucleotide => Nicotinamide-beta-riboside. Nicotinamide D-ribonucleotide + H2O <=> Nicotinamide-beta-riboside + Orthophosphate (R02323, EC 3.1.3.5). Catalysed by 5'-nucleotidase: CIMIT_06960; 5'-nucleotidase: CIMIT_08625.
